One subsystem of Schizosaccharomyces_pombe (Yeast-Species-GEMs, models), a genome-scale metabolic model of Schizosaccharomyces pombe: 238 reactions and 165 genes (part 2 of 2).

- H+ + N-acetyl-L-gamma-glutamyl phosphate + NADPH -> 2-acetamido-5-oxopentanoate + NADP(+) + phosphate in the mitochondrion. N-acetyl-g-glutamyl-phosphate reductase (EC 1.2.1.38, 2.7.2.8), encoded by ARG56_SCHPO.
- acetaldehyde + H2O + NADP(+) -> acetate + 2 H+ + NADPH in the mitochondrion. aldehyde dehydrogenase (acetylaldehyde, NADP) (EC 1.2.1.5), encoded by YF19_SCHPO.
- acetate + ATP + CoA -> acetyl-CoA + AMP + diphosphate in the mitochondrion. acetyl-CoA synthetase (EC 6.2.1.1), encoded by ACSA_SCHPO.
- 2 acetyl-CoA <-> acetoacetyl-CoA + CoA in the mitochondrion. acetyl-CoA C-acetyltransferase (EC 2.3.1.9), encoded by THIL_SCHPO.
- acetoacetyl-CoA + acetyl-CoA + H2O -> 3-hydroxy-3-methylglutaryl-CoA + CoA + H+ in the mitochondrion. hydroxymethylglutaryl CoA synthase (EC 2.3.3.10), encoded by HMCS_SCHPO.
- acetyl-CoA + H2O + oxaloacetate -> citrate + CoA + H+ in the mitochondrion. citrate synthase (EC 2.3.3.1), encoded by CISY_SCHPO.
- citrate <-> cis-aconitate + H2O in the mitochondrion. citrate to cis-aconitate(3-) (EC 4.2.1.3), encoded by ACON2_SCHPO or ACON_SCHPO.
- cis-aconitate + H2O <-> isocitrate in the mitochondrion. cis-aconitate(3-) to isocitrate (EC 4.2.1.3), encoded by ACON2_SCHPO or ACON_SCHPO.
- isocitrate + NAD -> 2-oxoglutarate + CO2 + NADH in the mitochondrion. isocitrate dehydrogenase (NAD+) (EC 1.1.1.41), encoded by IDH1_SCHPO and IDH2_SCHPO.
- 2-oxoglutarate + H+ + lipoamide -> CO2 + S(8)-succinyldihydrolipoamide in the mitochondrion. oxoglutarate dehydrogenase (lipoamide) (EC 1.2.4.2, 1.8.1.4, 2.3.1.61), encoded by ODO2_SCHPO and DLDH_SCHPO and ODO1_SCHPO.
- CoA + S(8)-succinyldihydrolipoamide -> dihydrolipoamide + succinyl-CoA in the mitochondrion. oxoglutarate dehydrogenase (dihydrolipoamide S-succinyltransferase) (EC 1.2.4.2, 1.8.1.4, 2.3.1.61), encoded by ODO2_SCHPO and DLDH_SCHPO and ODO1_SCHPO.
- dihydrolipoamide + NAD -> H+ + lipoamide + NADH in the mitochondrion. glycine-cleavage complex (lipoamide) (EC 1.2.4.2, 1.4.4.2, 1.8.1.4, 2.1.2.10, 2.3.1.61), encoded by (GCSH_SCHPO and GCST_SCHPO and DLDH_SCHPO and GCSP_SCHPO) or (ODO2_SCHPO and DLDH_SCHPO and ODO1_SCHPO).
- H+ + L-glycine + lipoamide -> CO2 + S(8)-aminomethyldihydrolipoamide in the mitochondrion. glycine-cleavage complex (lipoamide) (EC 1.4.4.2, 1.8.1.4, 2.1.2.10), encoded by GCSH_SCHPO and GCST_SCHPO and DLDH_SCHPO and GCSP_SCHPO.
- S(8)-aminomethyldihydrolipoamide + THF -> 5,10-methylenetetrahydrofolate + ammonium + dihydrolipoamide in the mitochondrion. glycine-cleavage system (lipoamide) (EC 1.4.4.2, 1.8.1.4, 2.1.2.10), encoded by GCSH_SCHPO and GCST_SCHPO and DLDH_SCHPO and GCSP_SCHPO.
- L-serine + THF <-> 5,10-methylenetetrahydrofolate + H2O + L-glycine in the mitochondrion. glycine hydroxymethyltransferase (EC 2.1.2.1), encoded by GLYD_SCHPO or GLYM_SCHPO.
- L-glycine + NAD + THF -> 5,10-methylenetetrahydrofolate + ammonium + CO2 + NADH in the mitochondrion. glycine cleavage system (EC 1.4.4.2, 1.8.1.4, 2.1.2.10), encoded by GCSH_SCHPO and GCST_SCHPO and DLDH_SCHPO and GCSP_SCHPO.
- H+ + L-glycine + lipoylprotein -> CO2 + S(8)-aminomethyldihydrolipoylprotein in the mitochondrion. glycine-cleavage complex (lipoylprotein) (EC 1.4.4.2, 1.8.1.4, 2.1.2.10), encoded by GCSH_SCHPO and GCST_SCHPO and DLDH_SCHPO and GCSP_SCHPO.
- S(8)-aminomethyldihydrolipoylprotein + THF -> 5,10-methylenetetrahydrofolate + ammonium + dihydrolipoylprotein in the mitochondrion. glycine-cleavage complex (lipoylprotein) (EC 1.4.4.2, 1.8.1.4, 2.1.2.10), encoded by GCSH_SCHPO and GCST_SCHPO and DLDH_SCHPO and GCSP_SCHPO.
- dihydrolipoylprotein + NAD -> H+ + lipoylprotein + NADH in the mitochondrion. glycine-cleavage complex (lipoylprotein) (EC 1.4.4.2, 1.8.1.4, 2.1.2.10), encoded by GCSH_SCHPO and GCST_SCHPO and DLDH_SCHPO and GCSP_SCHPO.
- ADP + phosphate + succinyl-CoA -> ATP + CoA + succinate in the mitochondrion. succinate-CoA ligase (ADP-forming) (EC 6.2.1.5), encoded by SUCB_SCHPO and SUCA_SCHPO.
- succinate + ubiquinone-6 <-> fumarate + ubiquinol-6 in the mitochondrion. succinate dehydrogenase (ubiquinone-6) (EC 1.3.5.1), encoded by DHSD_SCHPO and SDHA_SCHPO and SDH3_SCHPO and SDHB_SCHPO.
- fumarate + H2O <-> (S)-malate in the mitochondrion. fumarase (EC 4.2.1.2), encoded by FUMH_SCHPO.
- (S)-malate + NAD <-> H+ + NADH + oxaloacetate in the mitochondrion. malate dehydrogenase (EC 1.1.1.37), encoded by MDHM_SCHPO.
- 2-oxoglutarate + L-valine <-> 3-methyl-2-oxobutanoate + L-glutamate in the mitochondrion. valine transaminase, mitochondiral (EC 2.6.1.42), encoded by BCA1_SCHPO.
- L-glutamate + N(2)-acetyl-L-ornithine -> N-acetyl-L-glutamate + ornithine in the mitochondrion. ornithine transacetylase (EC 2.3.1.1, 2.3.1.35), encoded by ARGJ_SCHPO.
- 2-oxoglutarate + acetyl-CoA + H2O -> CoA + H+ + homocitrate in the mitochondrion. homocitrate synthase (EC 2.3.3.14), encoded by HOSM_SCHPO.
- homocitrate <-> but-1-ene-1,2,4-tricarboxylic acid + H2O in the mitochondrion. 2-methylcitrate dehydratase (EC 4.2.1.36), encoded by NUP_SCHPO or LYS4_SCHPO.
- but-1-ene-1,2,4-tricarboxylic acid + H2O <-> homoisocitrate in the mitochondrion. homoacontinate hydratase (EC 4.2.1.36), encoded by ACON2_SCHPO or NUP_SCHPO or LYS4_SCHPO or ACON_SCHPO.
- homoisocitrate + NAD -> 2-oxoadipic acid + CO2 + H+ + NADH in the mitochondrion. homoisocitrate dehydrogenase (EC 1.1.1.87), encoded by LYS12_SCHPO.
- isocitrate + NADP(+) -> 2-oxoglutarate + CO2 + NADPH in the mitochondrion. isocitrate dehydrogenase (EC 1.1.1.42), encoded by IDHP_SCHPO.
- H2O + indol-3-ylacetaldehyde + NADP(+) -> 2 H+ + indole-3-acetate + NADPH in the mitochondrion. aldehyde dehydrogenase (indole-3-acetaldehyde, NADP) (EC 1.2.1.5), encoded by YF19_SCHPO.
- adenosine 3',5'-bismonophosphate + H2O -> AMP + phosphate in the cytoplasm. 3',5'-bisphosphate nucleotidase (EC 3.1.3.7), encoded by DPNP_SCHPO.
- H+ + 2 pyruvate -> 2-acetyllactic acid + CO2 in the mitochondrion. acetolactate synthase (EC 2.2.1.6), encoded by (ILV6_SCHPO and ILVB_SCHPO) or ILVB_SCHPO.
- 2-acetyllactic acid + H+ + NADPH -> (R)-2,3-dihydroxy-3-methylbutanoate + NADP(+) in the mitochondrion. acetohydroxy acid isomeroreductase (EC 1.1.1.86), encoded by ILV5_SCHPO.
- (R)-2,3-dihydroxy-3-methylbutanoate -> 3-methyl-2-oxobutanoate + H2O in the mitochondrion. dihydroxy-acid dehydratase (2,3-dihydroxy-3-methylbutanoate) (EC 4.2.1.9), encoded by ILV3_SCHPO.
- acetate + ATP + CoA -> acetyl-CoA + AMP + diphosphate in the nucleus. acetyl-CoA synthetase nuclear (EC 6.2.1.1), encoded by ACSA_SCHPO.
- 2-oxoglutarate + acetyl-CoA + H2O -> CoA + H+ + homocitrate in the nucleus. homocitrate synthase (EC 2.3.3.14), encoded by HOSM_SCHPO.
- AMP + H+ + H2O -> ammonium + IMP in the cytoplasm. adenosine monophosphate deaminase (EC 3.5.4.6), encoded by AMPD_SCHPO.
- AMP + ATP -> 2 ADP in the cytoplasm. adenylate kinase (EC 2.7.4.3), encoded by KAD6_SCHPO or KAD2_SCHPO.
- adenylo-succinate <-> AMP + fumarate in the cytoplasm. adenylosuccinate lyase (EC 4.3.2.2), encoded by PUR8_SCHPO.
- (N(omega)-L-arginino)succinic acid <-> fumarate + L-arginine in the cytoplasm. argininosuccinate lyase (EC 4.3.2.1), encoded by SYNC_SCHPO or ARLZ_SCHPO or ARLY_SCHPO.
- fumarate + H2O <-> (S)-malate in the cytoplasm. fumarase, cytoplasmic (EC 4.2.1.2), encoded by FUMH_SCHPO.
- H2O + L-arginine -> ornithine + urea in the cytoplasm. arginase (EC 3.5.3.1), encoded by ARGI2_SCHPO or ARGI2_SCHPO.
- carbamoyl phosphate + ornithine -> H+ + L-citrulline + phosphate in the cytoplasm. ornithine carbamoyltransferase (EC 2.1.3.3), encoded by OTC_SCHPO.
- ATP + L-aspartate + L-citrulline <-> (N(omega)-L-arginino)succinic acid + AMP + diphosphate + H+ in the cytoplasm. argininosuccinate synthase (EC 6.3.4.5), encoded by ASSY_SCHPO.
- H+ + ornithine -> CO2 + putrescine in the cytoplasm. ornithine decarboxylase (EC 4.1.1.17), encoded by DCOR_SCHPO.
- acetaldehyde + H+ + NADH -> ethanol + NAD in the mitochondrion. mitochondrial alcohol dehydrogenase (EC 1.1.1.1), encoded by ADH4_SCHPO or ADH_SCHPO.
- 2-methylbutanal + H+ + NADH -> 2-methylbutanol + NAD in the mitochondrion. aldehyde dehydrogenase (2-methylbutanol, NAD) (EC 1.1.1.1), encoded by ADH4_SCHPO or ADH_SCHPO.
- H+ + NADH + phenylacetaldehyde -> 2-phenylethanol + NAD in the cytoplasm. aldehyde dehydrogenase (2-phenylethanol, NAD) (EC 1.1.1.-, 1.1.1.1, 1.1.1.284), encoded by FADH2_SCHPO or FADH1_SCHPO or ADH_SCHPO.
- H+ + NADH + phenylacetaldehyde -> 2-phenylethanol + NAD in the mitochondrion. aldehyde dehydrogenase (2-phenylethanol, NAD) (EC 1.1.1.1), encoded by ADH4_SCHPO or ADH_SCHPO.
- acetaldehyde + H2O + NAD -> acetate + 2 H+ + NADH in the mitochondrion. aldehyde dehydrogenase (acetylaldehyde, NAD) (EC 1.2.1.5), encoded by YF19_SCHPO.
- H2O + indol-3-ylacetaldehyde + NAD -> 2 H+ + indole-3-acetate + NADH in the mitochondrion. aldehyde dehydrogenase (indole-3-acetaldehyde, NAD) (EC 1.2.1.5), encoded by YF19_SCHPO.
- 3-methylbutanal + H+ + NADH -> isoamylol + NAD in the mitochondrion. aldehyde dehydrogenase (isoamyl alcohol, NAD) (EC 1.1.1.1), encoded by ADH4_SCHPO or ADH_SCHPO.
- H+ + isobutyraldehyde + NADH -> isobutanol + NAD in the mitochondrion. aldehyde dehydrogenase (isobutyl alcohol, NAD) (EC 1.1.1.1), encoded by ADH4_SCHPO or ADH_SCHPO.
- H+ + indol-3-ylacetaldehyde + NADH -> NAD + tryptophol in the mitochondrion. aldehyde dehydrogenase (tryptophol, NAD) (EC 1.1.1.1), encoded by ADH4_SCHPO or ADH_SCHPO.
- 4-aminobutanal + H2O + NAD -> gamma-aminobutyrate + 2 H+ + NADH in the mitochondrion. Aminobutyraldehyde dehydrogenase (EC 1.2.1.5), encoded by YF19_SCHPO.
- ATP + L-aspartate -> 4-phospho-L-aspartate + ADP in the cytoplasm. aspartate kinase (EC 2.7.2.4), encoded by AK_SCHPO.
- 4-phospho-L-aspartate + H+ + NADPH -> L-aspartate 4-semialdehyde + NADP(+) + phosphate in the cytoplasm. aspartate-semialdehyde dehydrogenase (EC 1.2.1.11), encoded by DHAS_SCHPO.
- H+ + L-aspartate 4-semialdehyde + NADH -> L-homoserine + NAD in the cytoplasm. homoserine dehydrogenase (NADH) (EC 1.1.1.3), encoded by DHOM_SCHPO.
- H+ + L-aspartate 4-semialdehyde + NADPH -> L-homoserine + NADP(+) in the cytoplasm. homoserine dehydrogenase (NADP) (EC 1.1.1.3), encoded by DHOM_SCHPO.
- ergosta-5,7,22,24(28)-tetraen-3beta-ol + H+ + NADPH -> ergosterol + NADP(+) in the endoplasmic reticulum. C-s24 sterol reductase (EC 1.3.1.71), encoded by STS1_SCHPO.
- 4-hydroxybenzoate + nonaprenyl diphosphate <-> diphosphate + 2 H+ + nonaprenyl 4-hydroxybenzoate in the cytoplasm. CAAX farnesyltransferase (EC 2.5.1.58), encoded by FNTB_SCHPO and FNTA_SCHPO.
- 2 hydrogen peroxide -> 2 H2O + oxygen in the peroxisome. catalase (EC 1.11.1.6), encoded by CATA_SCHPO.
- citrate <-> cis-aconitate + H2O in the cytoplasm. citrate to cis-aconitate(3-), cytoplasmic (EC 4.2.1.3), encoded by ACON2_SCHPO or ACON_SCHPO.
- cis-aconitate + H2O <-> isocitrate in the cytoplasm. cis-aconitate(3-) to isocitrate (EC 4.2.1.3), encoded by ACON2_SCHPO or ACON_SCHPO.
- hydrogen sulfide + O-acetyl-L-serine -> acetate + H+ + L-cysteine in the cytoplasm. cysteine synthase (EC 2.5.1.47, 2.5.1.49), encoded by CYSD_SCHPO.
- formaldehyde + glutathione + NAD -> H+ + NADH + S-formylglutathione in the cytoplasm. formaldehyde dehydrogenase (EC 1.1.1.-, 1.1.1.1, 1.1.1.284), encoded by FADH2_SCHPO or FADH1_SCHPO.
- ATP + D-fructose -> ADP + D-fructose 6-phosphate + H+ in the cytoplasm. hexokinase (D-fructose:ATP) (EC 2.7.1.1), encoded by HXK1_SCHPO.
- ATP + D-glucose -> ADP + D-glucose 6-phosphate + H+ in the cytoplasm. hexokinase (D-glucose:ATP) (EC 2.7.1.1, 2.7.1.2), encoded by HXK2_SCHPO or HXK1_SCHPO.
- D-glucose 6-phosphate <-> D-glucose 1-phosphate in the cytoplasm. phosphoglucomutase (EC 5.4.2.2), encoded by PGM_SCHPO.
- D-glucose 1-phosphate + H+ + UTP <-> diphosphate + UDP-D-glucose in the cytoplasm. UTP-glucose-1-phosphate uridylyltransferase (EC 2.7.7.9), encoded by UGPA1_SCHPO or UGPA2_SCHPO.
- UDP-D-glucose <-> UDP-D-galactose in the cytoplasm. UDPglucose 4-epimerase (EC 5.1.3.2, 5.1.3.3), encoded by UGE1_SCHPO or GAL10_SCHPO.
- ATP + D-mannose -> ADP + D-mannose 6-phosphate + H+ in the cytoplasm. hexokinase (D-mannose:ATP) (EC 2.7.1.1), encoded by HXK1_SCHPO.
- D-mannose 1-phosphate <-> D-mannose 6-phosphate in the cytoplasm. phosphomannomutase (EC 5.4.2.8), encoded by PMM_SCHPO.
- 1-(2-carboxyphenylamino)-1-deoxy-D-ribulose 5-phosphate + H+ -> 1-C-(indol-3-yl)glycerol 3-phosphate + CO2 + H2O in the cytoplasm. indole-3-glycerol-phosphate synthase (EC 4.1.1.48, 4.1.3.27), encoded by TRPG_SCHPO.
- isocitrate + NADP(+) -> 2-oxoglutarate + CO2 + NADPH in the peroxisome. isocitrate dehydrogenase (NADP+), peroxisomal (EC 1.1.1.42), encoded by IDHP_SCHPO.
- 2-oxoglutarate + L-aspartate <-> L-glutamate + oxaloacetate in the peroxisome. aspartate transaminase (EC 2.6.1.1), encoded by AATC_SCHPO.
- 3-(4-hydroxyphenyl)pyruvate + L-glutamate -> 2-oxoglutarate + L-tyrosine in the peroxisome. tyrosine transaminase (EC 2.6.1.1), encoded by AATC_SCHPO.
- 2-oxoglutarate + erythro-4-hydroxy-L-glutamic acid -> 4-hydroxy-2-oxoglutarate + L-glutamate in the peroxisome. L-erythro-4-hydroxyglutamate:2-oxoglutarate aminotransferase (EC 2.6.1.1), encoded by AATC_SCHPO.
- acetyl-CoA + H2O + oxaloacetate -> citrate + CoA + H+ in the peroxisome. citrate synthase, peroxisomal (EC 2.3.3.16), encoded by CISY_SCHPO.
- ATP + CoA + itaconate <-> ADP + itaconyl-CoA + phosphate in the mitochondrion. itaconate-CoA ligase (ADP-forming) (EC 6.2.1.5), encoded by SUCB_SCHPO and SUCA_SCHPO.
- L-allothreonine -> acetaldehyde + L-glycine in the cytoplasm. L-allo-threonine aldolase (EC 4.1.2.48), encoded by GLY1_SCHPO.
- 1-pyrroline-3-hydroxy-5-carboxylic acid + 2 H+ + NADPH -> L-proline + NADP(+) in the cytoplasm. L-hydroxyproline reductase (NADP) (EC 1.5.1.2), encoded by P5CR_SCHPO.
- L-threonine -> 2-oxobutanoate + ammonium in the mitochondrion. L-threonine deaminase (EC 4.3.1.19), encoded by THDH_SCHPO.
- 2-oxobutanoate + H+ + pyruvate -> (S)-2-acetyl-2-hydroxybutanoate + CO2 in the mitochondrion. 2-aceto-2-hydroxybutanoate synthase (EC 2.2.1.6), encoded by (ILV6_SCHPO and ILVB_SCHPO) or ILVB_SCHPO.
- (S)-2-acetyl-2-hydroxybutanoate + H+ + NADPH -> (2R,3R)-2,3-dihydroxy-3-methylpentanoate + NADP(+) in the mitochondrion. ketol-acid reductoisomerase (2-aceto-2-hydroxybutanoate) (EC 1.1.1.86), encoded by ILV5_SCHPO.
- (2R,3R)-2,3-dihydroxy-3-methylpentanoate -> (S)-3-methyl-2-oxopentanoate + H2O in the mitochondrion. dihydroxy-acid dehydratase (2,3-dihydroxy-3-methylpentanoate) (EC 4.2.1.9), encoded by ILV3_SCHPO.
- (S)-2,3-epoxysqualene -> lanosterol in the cytoplasm. lanosterol synthase (EC 5.4.99.7), encoded by ERG7_SCHPO.
- 2 H+ + lanosterol + 3 NADPH + 3 oxygen -> 4,4-dimethyl-5alpha-cholesta-8,14,24-trien-3beta-ol + formate + 4 H2O + 3 NADP(+) in the cytoplasm. cytochrome P450 lanosterol 14-alpha-demethylase (NADP) (EC 1.14.13.70, 1.6.2.4), encoded by CP51_SCHPO and NCPR_SCHPO.
- 4,4-dimethyl-5alpha-cholesta-8,14,24-trien-3beta-ol + H+ + NADPH -> 14-demethyllanosterol + NADP(+) in the cytoplasm. C-14 sterol reductase (EC 1.3.1.70), encoded by ERG24_SCHPO.
- 14-demethyllanosterol + 3 H+ + 3 NADPH + 3 oxygen -> 4beta-methylzymosterol-4alpha-carboxylic acid + 4 H2O + 3 NADP(+) in the cytoplasm. C-4 sterol methyl oxidase (4,4-dimethylzymosterol) (EC 1.14.13.72), encoded by MSMO_SCHPO.
- 4beta-methylzymosterol-4alpha-carboxylic acid + NAD -> 3-dehydro-4-methylzymosterol + CO2 + H+ + NADH in the cytoplasm. C-3 sterol dehydrogenase (4-methylzymosterol) (EC 1.1.1.170), encoded by ERG26_SCHPO.
- 3-dehydro-4-methylzymosterol + H+ + NADPH -> 4alpha-methylzymosterol + NADP(+) in the cytoplasm. C-3 sterol keto reductase (4-methylzymosterol) (EC 1.1.1.270), encoded by ERG27_SCHPO.
- 4alpha-methylzymosterol + H+ + NADPH + oxygen -> H2O + NADP(+) + zymosterol intermediate 1a in the cytoplasm. C-4 methyl sterol oxidase (EC 1.14.13.72), encoded by MSMO_SCHPO.
- H+ + NADPH + oxygen + zymosterol intermediate 1a -> 2 H2O + NADP(+) + zymosterol intermediate 1b in the cytoplasm. C-4 methyl sterol oxidase (EC 1.14.13.72), encoded by MSMO_SCHPO.
- H+ + NADPH + oxygen + zymosterol intermediate 1b -> H2O + NADP(+) + zymosterol intermediate 1c in the cytoplasm. C-4 methyl sterol oxidase (EC 1.14.13.72), encoded by MSMO_SCHPO.
- ATP + dADP -> ADP + dATP in the cytoplasm. nucleoside diphosphate kinase (EC 2.7.4.6), encoded by NDK_SCHPO.
- ATP + dCDP -> ADP + dCTP in the cytoplasm. nucleoside diphosphate kinase (EC 2.7.4.6), encoded by NDK_SCHPO.
- ATP + dGDP -> ADP + dGTP in the cytoplasm. nucleoside diphosphate kinase (EC 2.7.4.6), encoded by NDK_SCHPO.
- ATP + dTDP -> ADP + dTTP in the cytoplasm. nucleoside diphosphate kinase (EC 2.7.4.6), encoded by NDK_SCHPO.
- ATP + GDP -> ADP + GTP in the cytoplasm. nucleoside diphosphate kinase (EC 2.7.4.6), encoded by NDK_SCHPO.
- ATP + IDP -> ADP + ITP in the cytoplasm. nucleoside diphosphate kinase (EC 2.7.4.6), encoded by NDK_SCHPO.
- ATP + dIDP <-> ADP + dITP in the cytoplasm. nucleoside diphosphate kinase (EC 2.7.4.6), encoded by NDK_SCHPO.
- ATP + dUDP <-> ADP + dUTP in the cytoplasm. nucleoside diphosphate kinase (EC 2.7.4.6), encoded by NDK_SCHPO.
- ATP + UDP -> ADP + UTP in the cytoplasm. nucleoside-diphosphate kinase (ATP:UDP) (EC 2.7.4.6), encoded by NDK_SCHPO.
- H+ + N-acetyl-alpha-D-glucosamine 1-phosphate + UTP <-> diphosphate + UDP-N-acetyl-alpha-D-glucosamine in the cytoplasm. UDP-N-acetylglucosamine diphosphorylase (EC 2.7.7.23), encoded by UAP1_SCHPO.
- N-acetyl-D-glucosamine 6-phosphate <-> N-acetyl-alpha-D-glucosamine 1-phosphate in the cytoplasm. phosphoacetylglucosamine mutase (EC 5.4.2.3), encoded by AGM2_SCHPO or AGM1_SCHPO.
- ATP + L-aspartate + phosphoribosyl-carboxy-aminoimidazole -> 5'-phosphoribosyl-4-(N-succinocarboxamide)-5-aminoimidazole + ADP + H+ + phosphate in the cytoplasm. phosphoribosyl amino imidazolesuccinocarbozamide synthetase (EC 6.3.2.6), encoded by PUR7_SCHPO.
- 5'-phosphoribosyl-4-(N-succinocarboxamide)-5-aminoimidazole -> AICAR + fumarate in the cytoplasm. adenylosuccinate lyase (AICAR) (EC 4.3.2.2), encoded by PUR8_SCHPO.
- FAD + L-proline -> 1-pyrroline-5-carboxylate + FADH2 in the mitochondrion. proline oxidase (NAD) (EC 1.5.5.2), encoded by PROD_SCHPO.
- 1-pyrroline-5-carboxylate + 2 H+ + NADPH -> L-proline + NADP(+) in the cytoplasm. pyrroline-5-carboxylate reductase (EC 1.5.1.2), encoded by P5CR_SCHPO.
- CoA + NAD + pyruvate -> acetyl-CoA + CO2 + NADH in the mitochondrion. pyruvate dehydrogenase (EC 1.2.4.1, 1.8.1.4, 2.3.1.12), encoded by ODPB_SCHPO and ODPA_SCHPO and DLDH_SCHPO and ODPX_SCHPO and ODP2_SCHPO.
- H+ + NADH + oxygen + squalene -> (S)-2,3-epoxysqualene + H2O + NAD in the endoplasmic reticulum. squalene epoxidase (NAD) (EC 1.14.14.17), encoded by ERG1_SCHPO.
- H+ + NADPH + oxygen + squalene -> (S)-2,3-epoxysqualene + H2O + NADP(+) in the endoplasmic reticulum. squalene epoxidase (NADP) (EC 1.14.14.17), encoded by ERG1_SCHPO.
- ATP + H+ + sulphate -> 5'-adenylyl sulfate + diphosphate in the cytoplasm. sulfate adenylyltransferase (EC 2.7.7.4), encoded by MET3_SCHPO.
- 5,10-methenyl-THF + H2O -> 5-formyltetrahydrofolic acid + H+ in the mitochondrion. tetrahydrofolate aminomethyltransferase (EC 1.4.4.2, 1.8.1.4, 2.1.2.10), encoded by GCSH_SCHPO and GCST_SCHPO and DLDH_SCHPO and GCSP_SCHPO.
- L-threonine -> acetaldehyde + L-glycine in the cytoplasm. threonine aldolase (EC 4.1.2.48), encoded by GLY1_SCHPO.
- H+ + NADPH + acetoacetyl-ACP -> NADP(+) + 3-hydroxybutanoyl-ACP in the mitochondrion. 3-oxoacyl-ACP reductase (3-hydroxybutanoyl-ACP) (EC 1.1.1.100), encoded by FABG_SCHPO.
- H+ + NADPH + 3-oxo-hexanoyl-ACP -> NADP(+) + 3-hydroxyhexanoyl-ACP in the mitochondrion. 3-oxoacyl-ACP reductase (3-hydroxyhexanoyl-ACP) (EC 1.1.1.100), encoded by FABG_SCHPO.
- H+ + NADPH + 3-oxo-octanoyl-ACP -> NADP(+) + 3-hydroxyoctanoyl-ACP in the mitochondrion. 3-oxoacyl-ACP reductase (3-hydroxyoctanoyl-ACP) (EC 1.1.1.100), encoded by FABG_SCHPO.

Subsystem: Biosynthesis of antibiotics